EMBL GEMs Borrelia anserina Es: Alternate Carbon Metabolism
Organism: Borrelia anserina Es
30 reactions and 18 genes.
The model file names no subsystems; reactions are grouped by the subsystem or pathway that their identifiers have in BiGG, VMH, KEGG or MetaCyc, so a group may be only a fragment of its pathway.

reaction | equation | compartment | EC | gene rule | PMID
ACM6PH: N-acetylmuramate 6-phosphate hydrolase | N-acetylmuramate 6-phosphate + H2O -> N-Acetyl-D-glucosamine 6-phosphate + D-Lactate | cytosol | 4.2.1.126 | - | -
AGDC: N-acetylglucosamine-6-phosphate deacetylase | N-Acetyl-D-glucosamine 6-phosphate + H2O -> Acetate + D-Glucosamine 6-phosphate | cytosol | 3.5.1.25 | WP_025419374.1 | -
G6PDA: Glucosamine-6-phosphate deaminase | D-Glucosamine 6-phosphate + H2O -> D-Fructose 6-phosphate + Ammonium | cytosol | 3.5.99.6 | WP_025419375.1 | -
MAN6PI: Mannose-6-phosphate isomerase | D-Mannose 6-phosphate <-> D-Fructose 6-phosphate | cytosol | 5.3.1.8 | WP_025419590.1 | -
AMANAPEr: N-acetylmannosamine 6-phosphate epimerase | N-Acetyl-D-mannosamine 6-phosphate <-> N-Acetyl-D-glucosamine 6-phosphate | cytosol | 5.1.3.9 | WP_025419800.1 | -
ALCD1: Alcohol dehydrogenase (methanol) | Methanol + NAD+ <-> Formaldehyde + H+ + NADH | cytosol | 1.1.1.244 | - | -
ARABDI: L-fucose isomerase | D Arabinose <-> D-Ribulose | cytosol | 5.3.1.3 | WP_025419946.1 | -
ARGDr: Arginine deiminase | L-Arginine + H2O -> L-Citrulline + Ammonium | cytosol | 3.5.3.6 | WP_025419989.1 | -
CDGUNPD: 3,5-cyclic-nucleotide phosphodiesterase | H2O + Cyclic diguanosine monophosphate -> H+ + 5-Phosphoguanylyl(3->5)guanosine | cytosol | - | WP_025419910.1 or WP_075550312.1 or WP_075550314.1 | -
DC6PH: Diacetylchitobiose-6-phosphate hydrolase | Diacetylchitobiose-6-phosphate + H2O -> N-Acetyl-D-glucosamine + N-Acetyl-D-glucosamine 6-phosphate | cytosol | - | - | -
FRUK: Fructose-1-phosphate kinase | ATP + D-Fructose 1-phosphate -> ADP + D-Fructose 1,6-bisphosphate + H+ | cytosol | 2.7.1.56 | WP_025419788.1 | -
G3PD2: Glycerol-3-phosphate dehydrogenase (NADP) | Glycerol 3-phosphate + NADP+ <-> Dihydroxyacetone phosphate + H+ + NADPH | cytosol | 1.1.1.94 | WP_025419558.1 | -
HADPCOADH3: 3-hydroxyadipyl-CoA dehydrogenase (NAD+) | (3S)-3-Hydroxyadipyl-CoA + NAD+ <-> H+ + NADH + 3-Oxoadipyl-CoA | cytosol | 1.1.1.35 | - | -
PGLYCP: Phosphoglycolate phosphatase | 2-Phosphoglycolate + H2O -> Glycolate + Phosphate | cytosol | 3.1.3.18 | WP_025419831.1 | -
PMANM: Phosphomannomutase | D-Mannose 1-phosphate <-> D-Mannose 6-phosphate | cytosol | 5.4.2.8 | WP_025419984.1 or WP_025419998.1 | -
POR3b: Pyruvate synthase | 2-Oxobutanoate + CoA + Ferredoxin (oxidized form 4:2) <-> CO2 + H+ + Propanoyl-CoA + Ferredoxin (reduced form 4:2) | cytosol | - | - | -
PTA2: Phosphate acetyltransferase | Phosphate + Propanoyl-CoA -> CoA + Propanoyl phosphate | cytosol | 2.3.1.8 | WP_038443411.1 | -
PPAKr: Propionate kinase | ADP + Propanoyl phosphate <-> ATP + Propionate (n-C3:0) | cytosol | 2.7.2.15 | WP_025419780.1 | -
ACCOAL: Acetate-CoA ligase (ADP-forming) | ATP + CoA + Propionate (n-C3:0) -> ADP + Phosphate + Propanoyl-CoA | cytosol | 6.2.1.13 | - | -
TREHpp: Alpha,alpha-trehalase (periplasm) | H2O + Trehalose -> 2 D-Glucose | periplasm | 3.2.1.28 | WP_025419567.1 | -
UGLT: UDPglucose--hexose-1-phosphate uridylyltransferase | Alpha-D-Galactose 1-phosphate + UDPglucose <-> D-Glucose 1-phosphate + UDPgalactose | cytosol | 2.7.7.12 | - | -
MLTP2: Maltodextrin phosphorylase (maltohexaose) | Maltohexaose + Phosphate <-> D-Glucose 1-phosphate + Maltopentaose | cytosol | 2.4.1.1 | - | -
MLTP3: Maltodextrin phosphorylase (maltoheptaose) | Maltoheptaose + Phosphate <-> D-Glucose 1-phosphate + Maltohexaose | cytosol | 2.4.1.1 | - | -
AMALT4: Amylomaltase (maltohexaose) | Maltose + Maltohexaose -> D-Glucose + Maltoheptaose | cytosol | 2.4.1.25 | WP_025419385.1 | -
AMALT3: Amylomaltase (maltopentaose) | Maltose + Maltopentaose -> D-Glucose + Maltohexaose | cytosol | 2.4.1.25 | WP_025419385.1 | -
MOTS2: Maltooligosyltrehalose synthase (maltopentaose) | Maltopentaose -> Maltotriosyltrehalose | cytosol | - | - | -
MOTH2: Maltooligosyltrehalose trehalohydrolase (maltotriosyltrehalose) | H2O + Maltotriosyltrehalose -> Maltotriose + Trehalose | cytosol | - | - | -
AMALT1: Amylomaltase (maltotriose) | Maltose + Maltotriose -> D-Glucose + Maltotetraose | cytosol | 2.4.1.25 | WP_025419385.1 | -
AMALT2: Amylomaltase (maltotetraose) | Maltose + Maltotetraose -> D-Glucose + Maltopentaose | cytosol | 2.4.1.25 | WP_025419385.1 | -
MTI: Maltose trehalose isomerase | Trehalose <-> Maltose | cytosol | 5.4.99.16 | - | -